Tetrahydrofolate biosynthesis in Basidiobolus meristosporus CBS 931.73

Class: Cofactor biosynthesis. Proteins placed by automatic annotation (unreviewed entries).

Sub-pathway: 4-aminobenzoate from chorismate
Step 1 of 2: aminodeoxychorismate synthase (EC 2.6.1.85). Genes: K493DRAFT_317328 (A0A1Y1Y023)
  chorismate + L-glutamine = 4-amino-4-deoxychorismate + L-glutamate [RHEA:11672]

Sub-pathway: 7,8-dihydrofolate from 2-amino-4-hydroxy-6-hydroxymethyl-7,8-dihydropteridine diphosphate and 4-aminobenzoate
Step 1 of 2: dihydropteroate synthase (EC 2.5.1.15); 2-amino-4-hydroxy-6-hydroxymethyldihydropteridine diphosphokinase (EC 2.7.6.3); dihydroneopterin aldolase (EC 4.1.2.25). Genes: K493DRAFT_360150 (A0A1Y1XL26), K493DRAFT_203852 (A0A1Y1Z6R2)
  (7,8-dihydropterin-6-yl)methyl diphosphate + 4-aminobenzoate = 7,8-dihydropteroate + diphosphate [RHEA:19949]
  6-hydroxymethyl-7,8-dihydropterin + ATP = (7,8-dihydropterin-6-yl)methyl diphosphate + AMP + H(+) [RHEA:11412]
  7,8-dihydroneopterin = 6-hydroxymethyl-7,8-dihydropterin + glycolaldehyde [RHEA:10540]

Not placed at a step:
Other members. Genes: K493DRAFT_312852 (A0A1Y1YQW9)
